Oxylipin biosynthesis in Cephalotus follicularis

Class: Lipid metabolism. Proteins placed by automatic annotation (unreviewed entries).

Other members. Genes: CFOL_v3_06673 (A0A1Q3B5U1), CFOL_v3_12581 (A0A1Q3BM23), CFOL_v3_31637 (A0A1Q3D6Z9), CFOL_v3_32988 (A0A1Q3DAR6), CFOL_v3_32993 (A0A1Q3DAX2)
